Formaldehyde degradation in Phyllobacterium trifolii

Class: One-carbon metabolism. Proteins placed by automatic annotation (unreviewed entries).

Sub-pathway: formate from formaldehyde (H(4)MPT route)
Step 3 of 5: methenyltetrahydromethanopterin cyclohydrolase (EC 3.5.4.27). Genes: mch (FHS21_002460, A0A839U4P8)
  5,10-methenyl-5,6,7,8-tetrahydromethanopterin + H2O = N(5)-formyl-5,6,7,8-tetrahydromethanopterin + H(+) [RHEA:19053]
Step 4 of 5: formylmethanofuran--tetrahydromethanopterin N-formyltransferase (EC 2.3.1.101). Genes: ffsA (FHS21_002467, A0A839U804)
  N-formylmethanofuran + 5,6,7,8-tetrahydromethanopterin + H(+) = N(5)-formyl-5,6,7,8-tetrahydromethanopterin + methanofuran [RHEA:18061]
